Ubiquinone biosynthesis in Stylonychia lemnae

Class: Cofactor biosynthesis. Proteins placed by automatic annotation (unreviewed entries).

Member: 2-methoxy-6-polyprenyl-1,4-benzoquinol methylase (EC 2.1.1.201). Genes: Contig7408.g7920 (STYLEM_16628, A0A078B2S5)
  a 2-methoxy-6-(all-trans-polyprenyl)benzene-1,4-diol + S-adenosyl-L-methionine = a 5-methoxy-2-methyl-3-(all-trans-polyprenyl)benzene-1,4-diol + S-adenosyl-L-homocysteine + H(+) [RHEA:28286]
Member: 4-hydroxybenzoate polyprenyltransferase (EC 2.5.1.39). Genes: Contig4184.g189 (STYLEM_1536, A0A077ZSN2)
  an all-trans-polyprenyl diphosphate + 4-hydroxybenzoate = a 4-hydroxy-3-(all-trans-polyprenyl)benzoate + diphosphate [RHEA:44504]
Other members. Genes: Contig5805.g6216 (STYLEM_18094, A0A078B402)
